Gibberellin biosynthesis III (early C-13 hydroxylation)

Organism: Oryza brachyantha
Source: Plant Reactome R-OBR-1119294; GO: gibberellin biosynthetic process (GO:0009686)

Inferred computationally, by protein orthology, from the curated rice pathway; names of forms and residue numbers follow that pathway's proteins.

Part of: Hormone signaling, transport, and metabolism

Steps in order:

(1) GA53+O2+alpha-ketoglutarate->GA44+CO2+succinate
Equation: GA53 + O2 + 2OG -> GA44 + CO2 + SUCCA
Location: cytosol
Enzyme or catalyst: gibberellin 20-oxidase, gibberellin 2-beta-dioxygenase activity (EC 1.14.11.13)
Where:
  GA53 = gibberellin A53
  2OG = 2-oxoglutarate(2-)
  GA44 = gibberellin A44
  SUCCA = succinate(2-)
  gibberellin 20-oxidase = any of OB07G10330, LOC102722253
Next: step 2

(2) GA44+alpha-ketoglutarate+O2->GA19+succinate+CO2
Equation: GA44 + O2 + 2OG -> GA19 + CO2 + SUCCA
Location: cytosol
Enzyme or catalyst: gibberellin 20-oxidase, gibberellin 2-beta-dioxygenase activity (EC 1.14.11.13)
Where:
  GA19 = gibberellin A19
Next: step 4, step 3

(3) GA19+O2+alpha-ketoglutarate->GA20+CO2+succinate
Equation: GA19 + O2 + 2OG -> GA20 + CO2 + SUCCA
Location: cytosol
Where:
  GA20 = gibberellin A20

(4) GA19+O2+alpha-ketoglutarate->GA17+succinate+CO2
Equation: GA19 + O2 + 2OG -> GA17 + CO2 + SUCCA
Location: cytosol
Enzyme or catalyst: gibberellin 20-oxidase, gibberellin 2-beta-dioxygenase activity (EC 1.14.11.13)
Where:
  GA17 = gibberellin A17

Members (2): LOC102722253, OB07G10330